A KEGG organism pathway
Organism: Desulfobulbus propionicus (Prokaryotes > Bacteria > Thermodesulfobacteriota > Desulfobulbus)
Genes are placed on KEGG's reference pathway by orthology. The organism may not use every step.

[Reaction sequence 1]
1) D-Glucose 1-phosphate => dTDP-glucose. dTTP + D-Glucose 1-phosphate <=> Diphosphate + dTDP-glucose (R02328, EC 2.7.7.24). Catalysed by glucose-1-phosphate thymidylyltransferase: Despr_0553.
2) dTDP-glucose => dTDP-4-oxo-6-deoxy-D-glucose. dTDP-glucose <=> dTDP-4-oxo-6-deoxy-D-glucose + H2O (R06513, EC 4.2.1.46). Catalysed by dTDP-glucose 4,6-dehydratase: Despr_0555.
3) dTDP-4-oxo-6-deoxy-D-glucose <=> dTDP-4-dehydro-beta-L-rhamnose (R06514, EC 5.1.3.13). Catalysed by dTDP-4-dehydrorhamnose 3,5-epimerase: Despr_0552.
4) dTDP-4-dehydro-beta-L-rhamnose => dTDP-L-rhamnose. dTDP-L-rhamnose + NADP+ <=> dTDP-4-dehydro-beta-L-rhamnose + NADPH + H+ (R02777, EC 1.1.1.133). Catalysed by dTDP-4-dehydrorhamnose reductase: Despr_0554.

[Further reactions]
- D-Glucose => D-Glucose 6-phosphate. ATP + D-Glucose <=> ADP + D-Glucose 6-phosphate (R00299, EC 2.7.1.2). Catalysed by glucokinase: Despr_0048.

This pathway is Streptomycin biosynthesis - Desulfobulbus propionicus.
KEGG pathway dpr00521
Class: Metabolism > Biosynthesis of other secondary metabolites

[Modules complete in this genome]
- dTDP-L-Rha biosynthesis, Glc-1P => dTDP-L-Rha (M00793)
